Organism: Marinicauda salina. Proteins placed by automatic annotation (unreviewed entries).

Member: 3-hydroxyisobutyrate dehydrogenase (EC 1.1.1.31). Genes: mmsB (DDZ18_05245, A0A2U2BVI2)
  3-hydroxy-2-methylpropanoate + NAD(+) = 2-methyl-3-oxopropanoate + NADH + H(+) [RHEA:17681]

Pathway: L-valine degradation (amino-acid degradation) in Marinicauda salina.
